Organism: Magnetococcus marinus MC-1. Proteins placed by automatic annotation (unreviewed entries).

Sub-pathway: 2-amino-4-hydroxy-6-hydroxymethyl-7,8-dihydropteridine diphosphate from 7,8-dihydroneopterin triphosphate
Step 3 of 4: dihydroneopterin aldolase (EC 4.1.2.25). Genes: Mmc1_0329 (A0L4G2)
  7,8-dihydroneopterin = 6-hydroxymethyl-7,8-dihydropterin + glycolaldehyde [RHEA:10540]

Not placed at a step:
Other members. Genes: Mmc1_0041 (A0L3M7), Mmc1_0330 (A0L4G3)

Pathway: tetrahydrofolate biosynthesis (cofactor biosynthesis) in Magnetococcus marinus MC-1.
